MapMan bin: Nutrient uptake > sulfur assimilation > sulfate assimilation > adenosine phosphosulfate kinase (APK)
Species: Beta vulgaris subsp. vulgaris
Database: MapMan bin assignment (MapMan store resource 534)
Identifier: 25.2.1.2
Parent bin: Nutrient uptake > sulfur assimilation > sulfate assimilation

Genes assigned to this bin (2):
- bv3_056170_zstr
- bv6_128180_ipme
